A KEGG organism pathway
Organism: Haloplanus rallus (Prokaryotes > Archaea > Methanobacteriota > Haloplanus)
Derived from the reference map by orthology, which does not show that the pathway is active here.

Reactions
- 2,4-Diamino-6-nitrotoluene <=> 2,4-Diamino-6-hydroxylaminotoluene (R08034, EC 1.12.99.6, 1.2.7.1). Catalysed by pyruvate ferredoxin oxidoreductase alpha subunit: EI982_07085; pyruvate ferredoxin oxidoreductase beta subunit: EI982_07080; hydrogenase large subunit: EI982_03760; hydrogenase small subunit: EI982_03750.

The pathway described above: Nitrotoluene degradation - Haloplanus rallus
KEGG pathway hra00633
Class: Metabolism > Xenobiotics biodegradation and metabolism
